Pathway: Pathways in cancer - Mus musculus (house mouse) (part 1 of 2)
KEGG pathway mmu05200
Organism: Mus musculus (house mouse) (Eukaryotes > Animals > Mammals > Rodents)
Class: Human Diseases > Cancer: overview

## Interactions and regulation
* Testosterone activates Ar.
* Dihydrotestosterone activates Ar.
* The complex of Ar + Hsp90ab1/Hsp90aa1/Hsp90b1 activates Ar.
* Progesterone/Flutamide/Estradiol-17beta activates Ar.
* Cholesterol binds Shh.
* Shh inhibits Ptch1.
* Ptch1 inhibits Smo.
* Smo activates Sufu.
* Sufu has lost its interaction with Gli1/Gli2/Gli3.
* Gli1/Gli2/Gli3 induces expression of Bmp2/Bmp4, Gli1, Wnt8a group (Wnt8a, Wnt9a, Wnt1, Wnt10a, Wnt10b, Wnt11, Wnt9b, Wnt2, Wnt2b, Wnt3, Wnt3a, Wnt4, Wnt5a, Wnt5b, Wnt6, Wnt7a, Wnt7b, Wnt8b, Wnt16), Hhip and Ptch1/Ptch2.
* Jag1/Jag2 activates Notch1 group (Notch1, Notch2, Notch3, Notch4).
* Notch1 group induces expression of Erbb2, Hes1/Hes5, Hey1/Hey2/Heyl and Flt4.
* Dll1/Dll3/Dll4 activates Notch1 group.
* Fumarate inhibits Egln1/Egln2/Egln3.
* Fumarate has lost its interaction with (S)-Malate.
* Egln1/Egln2/Egln3 has lost its interaction with Epas1/Hif1a.
* Epas1/Hif1a induces expression of Slc2a1, Vegfd group (Vegfd, Pgf, Vegfa, Vegfb, Vegfc), Pdgfb, Tgfb1/Tgfb2/Tgfb3 and Tgfa.
* Epas1/Hif1a binds Arnt/Arnt2 and Crebbp/Ep300.
* The complex of Elob + Eloc + Vhl + Cul2 + Rbx1 has lost its interaction with Epas1/Hif1a.
* Acrolein inhibits Keap1.
* Keap1 inhibits Nfe2l2.
* Nfe2l2 induces expression of Hmox1, Nqo1, Gsta13 group (Gsta13, Gsta5, Gstt3, Gsta1, Gsta2, Gsta3, Gsta4, Gstm1, Gstm2, Gstm3, Gstm4, Gstm5, Gstm6, Gstp2, Gstp1, Gstt1, Gstt2, Gsto1, Mgst2, Gstp3, Mgst1, Mgst3, Gsto2, Gstm7, Gstt4) and Txnrd3/Txnrd2/Txnrd1.
* 4-Hydroxynonenal inhibits Keap1.
* Superoxide inhibits Keap1.
* Hydrogen peroxide inhibits Keap1.
* Hydroperoxyl radical inhibits Keap1.
* Hydroxyl radical inhibits Keap1.
* Fasl activates Fas.
* Fas activates Fadd.
* Fadd activates Casp8.
* Casp8 activates Bid.
* Bid acts indirectly on Cycs/Cyct.
* Cycs/Cyct activates Casp9.
* Cycs/Cyct binds Apaf1.
* Casp9 activates Casp3/Casp7.
* Tgfb1/Tgfb2/Tgfb3 activates the complex of Tgfbr1 + Tgfbr2.
* The complex of Tgfbr1 + Tgfbr2 has lost its interaction with Smad2/Smad3.
* Smad2/Smad3 binds Smad4.
* Casp3 activates Dcc.
* Dcc has lost its interaction with the complex of Casp9 + Appl1.
* The complex of Casp9 + Appl1 has lost its interaction with Casp3.
* Kif7 binds Sufu.
* Nitric oxide inhibits Keap1.
* Bcl2l1 inhibits Bax and Bak1.
* Bak1 activates Cycs/Cyct.
* Bax activates Cycs/Cyct.
* Pmaip1 inhibits Bcl2.
* Bcl2 inhibits Bax.
* Bad inhibits Bcl2.
* Bbc3 inhibits Bcl2.
* Bcl2l11 inhibits Bcl2.
* Mecom activates the complex of Ctbp1/Ctbp2 + Hdac2/Hdac1.
* Wnt8a group activates the complex of Fzd1 group (Fzd1, Fzd3, Fzd4, Fzd5, Fzd6, Fzd7, Fzd8, Fzd9, Fzd2, Fzd10) + Lrp5/Lrp6.
* The complex of Fzd1 group + Lrp5/Lrp6 activates Dvl1/Dvl2/Dvl3.
* Dvl1/Dvl2/Dvl3 inhibits Gsk3b.
* Gsk3b has lost its interaction with Ctnnb1.
* Ctnnb1 activates Lef1 group (Lef1, Tcf7, Tcf7l1, Tcf7l2).
* Lef1 group induces expression of Birc5, Myc and Ccnd1.
* F2 activates Agtr1a group (Agtr1a, Agtr1b, F2r, F2rl3, Lpar1, Lpar5, Lpar2, Lpar3, Lpar6, Lpar4) and Cxcr4.
* Agt activates Agtr1a group and Cxcr4.
* Frat1/Frat2/Peg12 binds Dvl1/Dvl2/Dvl3.
* Runx1/Mecom activates the complex of Ctbp1/Ctbp2 + Hdac2/Hdac1.
* Prostaglandin E2 activates Ptger1 group (Ptger1, Ptger2, Ptger3, Ptger4).
* Cxcl12 activates Cxcr4.
* 1-Acyl-sn-glycerol 3-phosphate activates Agtr1a group and Cxcr4.
* Cdkn2a has lost its interaction with Mdm2.
* Mdm2 inhibits Trp53.
* Trp53 has lost its interaction with Cdkn1a, Gadd45a/Gadd45b/Gadd45g, Bak1, Polk, Bax and Ddb2.
* Cdkn1a inhibits the complex of Ccnd1/Ccnd2/Ccnd3 + Cdk4/Cdk6.
* The complex of Ccnd1/Ccnd2/Ccnd3 + Cdk4/Cdk6 phosphorylates Rb1.
* Rb1 dissociates from E2f1/E2f3/E2f2.
* Col4a1 group (Col4a1, Col4a2, Col4a3, Col4a4, Col4a5, Fn1, Lama1, Lama2, Lama3, Lama4, Lama5, Lamb1, Lamb2, Lamb3, Lamc2, Lamc1, Lamc3, Col4a6) activates the complex of Itgb1 + Itga2 group (Itga2, Itga2b, Itga3, Itga6, Itgav).
* The complex of Itgb1 + Itga2 group activates Ptk2.
* Ptk2 activates Pik3ca group (Pik3ca, Pik3cd, Pik3r1, Pik3r2, Pik3r3, Pik3cb).
* Pik3ca group activates Phosphatidylinositol-3,4,5-trisphosphate.
* Phosphatidylinositol-3,4,5-trisphosphate activates Akt1/Akt2/Akt3.
* Akt1/Akt2/Akt3 inhibits Gsk3b, Casp9, Bad, Foxo1, Cdkn1b and Cdkn1a by phosphorylation.
* Akt1/Akt2/Akt3 activates Chuk/Ikbkb/Ikbkg, Mtor and Mdm2 by phosphorylation.
* Chuk/Ikbkb/Ikbkg phosphorylates Nfkbia.
* Nfkbia dissociates from Nfkb1/Nfkb2/Rela.
* Nfkb1/Nfkb2/Rela induces expression of Ptgs2, Nos2, Bcl2, Birc3 group (Birc3, Birc2, Xiap, Birc7), Bcl2l1, Traf1 group (Traf1, Traf2, Traf3, Traf4, Traf5, Traf6) and Ccnd1.
* Mtor activates Rps6kb2/Rps6kb1 by phosphorylation.
* Bad inhibits Bcl2l1.
* F2 activates Bdkrb1 group (Bdkrb1, Bdkrb2, Ednra, Ednrb).
* Bdkrb1 group activates Gna11/Gnaq.
* Gna11/Gnaq activates Plcb1 group (Plcb1, Plcb2, Plcb3, Plcb4).
* Plcb1 group activates D-myo-Inositol 1,4,5-trisphosphate, Diacylglycerol and Calcium cation.
* Calcium cation activates Rasgrp2 group (Rasgrp2, Rasgrp1, Rasgrp4, Rasgrp3).
* Rasgrp2 group activates Hras/Kras/Nras.
* Hras/Kras/Nras activates Braf/Raf1/Araf, Pik3ca group, Rassf1 and Ralgds.
* Braf/Raf1/Araf activates Map2k1/Map2k2 by phosphorylation.
* Map2k1/Map2k2 activates Mapk1/Mapk3 by phosphorylation.
* Mapk1/Mapk3 activates Jun, Fos, Myc, Ets1 and Rps6ka5 by phosphorylation.
* Myc induces expression of Vegfd group, Mmp2 group (Mmp2, Mmp9, Mmp1a, Mmp1b), Ccnd1 and Cdk4.
* Fos induces expression of Vegfd group, Mmp2 group, Ccnd1 and Cdk4.
* Jun induces expression of Vegfd group, Mmp2 group, Ccnd1 and Cdk4.
* Rps6ka5 induces expression of Myc.
* Ets1 induces expression of Vegfd group, Mmp2 group, Ccnd1 and Cdk4.
* Rassf1 has lost its interaction with Stk4 and Ccnd1.
* Ralgds activates Rala/Ralb and Rhoa group (Rhoa, Rac3, Rac1, Rac2, 4930544G11Rik).
* Rhoa group acts indirectly on Mapk10/Mapk8/Mapk9.
* Rala/Ralb activates Ralbp1 and Pld1/Pld2.
* Pld1/Pld2 activates Phosphatidate.
* Ralbp1 inhibits Cdc42 group (Cdc42, Rac3, Rac1, Rac2).
* Diacylglycerol activates Prkca/Prkcb/Prkcg and Rasgrp2 group.
* Kng1/Kng2 activates Bdkrb1 group.
* Edn1 activates Bdkrb1 group.
* Bcr/Abl1 activates Stat5a/Stat5b and Grb2.
* Bcr/Abl1 activates the complex of Crk/Crkl + Cbl by phosphorylation.
* The complex of Crk/Crkl + Cbl activates Pik3ca group.
* Stat5a/Stat5b induces expression of Bcl2l1 and Pim1/Pim2.
* Grb2 activates Sos1/Sos2.
* Sos1/Sos2 activates Hras/Kras/Nras.
* Pten has lost its interaction with Phosphatidylinositol-3,4,5-trisphosphate.
* Nkx3-1 has lost its interaction with Akt1/Akt2/Akt3.
* Cdkn2a has lost its interaction with the complex of Ccnd1/Ccnd2/Ccnd3 + Cdk4/Cdk6.
* The complex of Tert + Terc activates DNA.
* The complex of Myc + Max inhibits Zbtb17.
* The complex of Myc + Max induces expression of Cks1b/Cks1brt/Cks2.
* Zbtb17 induces expression of Cdkn2b.
* Cdkn2b inhibits the complex of Ccnd1/Ccnd2/Ccnd3 + Cdk4/Cdk6.
* Cks1b/Cks1brt/Cks2 activates the complex of Skp2 + Skp1/Cul1/Rbx1.
* The complex of Skp2 + Skp1/Cul1/Rbx1 inhibits Cdkn1b.
* Cdkn1b inhibits the complex of Cdk2 + Ccne1/Ccne2.
* The complex of Cdk2 + Ccne1/Ccne2 phosphorylates Rb1.
* Agt activates Bdkrb1 group.
* Epo group (Epo, Ifna1, Ifna11, Ifna2, Ifna4, Ifna5, Ifna6, Ifna7, Ifna9, Ifnab, Ifng, Il12a, Il12b, Il13, Il15, Il2, Il3, Il4, Il5, Il6, Il7, Ifna13, Ifna16, Ifna15, Ifna12, Ifna14, Il23a) activates Csf2rb group (Csf2rb, Csf2rb2, Epor, Ifnar1, Ifnar2, Ifngr1, Ifngr2, Il12rb1, Il12rb2, Il13ra1, Il15ra, Il2ra, Il2rb, Il2rg, Il3ra, Il4ra, Il5ra, Il6ra, Il6st, Il7r, Il23r).
* Csf2rb group activates Jak1/Jak2/Jak3.
* Jak1/Jak2/Jak3 activates Stat3, Stat1, Stat5a/Stat5b and Stat2/Stat4/Stat6 by phosphorylation.
* Stat3 induces expression of Vegfd group.
* Stat1 induces expression of Vegfd group.
* Tgfa activates Egfr.
* Egfr activates Pik3ca group, Jak1/Jak2/Jak3 and Plcg1/Plcg2.
* Plcg1/Plcg2 activates Diacylglycerol and Calcium cation.
* Prkca/Prkcb/Prkcg activates Braf/Raf1/Araf and Elk1.
* Prkca/Prkcb/Prkcg acts indirectly on Hras/Kras/Nras.
* Calcium cation activates Prkca/Prkcb/Prkcg and Calm1 group (Calm1, Calm2, Calm3, Calm5, Calml3, Calml4, Calm4).
* Calm1 group activates Camk2d group (Camk2d, Camk2a, Camk2b, Camk2g).
* Camk2d group indirectly activates Hras/Kras/Nras.
* Pdgfa/Pdgfb activates Pdgfra/Pdgfrb.
* Pdgfra/Pdgfrb activates Plcg1/Plcg2, Grb2 and Pik3ca group.
* Igf1/Igf2 activates Igf1r.
* Igf1r activates Plcg1/Plcg2, Grb2 and Pik3ca group.
* Kitl activates Kit.
* Kit activates Pik3ca group and Grb2.
* Flt3l activates Flt3.
* Flt3 activates Pik3ca group and Grb2.
* Egf activates Egfr.
* Erbb2 activates Pik3ca group and Jak1/Jak2/Jak3.
* Alk/Eml4 activates Jak1/Jak2/Jak3 and Pik3ca group.
* Alk/Eml4 indirectly activates Hras/Kras/Nras.
* Rassf5 binds Rassf1.
* Hgf activates Met.
* Met activates Grb2.
* Fgf1 group (Fgf1, Fgf10, Fgf15, Fgf17, Fgf18, Fgf2, Fgf3, Fgf4, Fgf5, Fgf6, Fgf7, Fgf8, Fgf9, Fgf21, Fgf23, Fgf22, Fgf20, Fgf16) activates Fgfr1 group (Fgfr1, Fgfr2, Fgfr3, Fgfr4).
* Fgfr1 group activates Grb2.
* Tpr group (Tpr, Ntrk1, Tfg, Tpm3) acts indirectly on Hras/Kras/Nras.
* Ret/Ncoa4/Ccdc6 acts indirectly on Hras/Kras/Nras.
* Rassf1 has lost its interaction with Hras/Kras/Nras.
* Dapk2/Dapk3/Dapk1 has lost its interaction with Mapk1/Mapk3.
* Pax8/Pparg binds Rxra/Rxrb/Rxrg.
* Estradiol-17beta binds the complex of Ncoa1/Ncoa3 + Fos/Jun/Sp1 + Esr1/Esr2.
* The complex of Ncoa1/Ncoa3 + Fos/Jun/Sp1 + Esr1/Esr2 induces expression of Ccnd1, Myc and Ppard.
* Rara/Zbtb16 induces expression of Jup and Ccna1/Ccna2.
* Jup induces expression of Ppard, Myc and Ccnd1.
* Jup binds Lef1 group.
* Pml/Rara inhibits Spi1.
* Pml/Rara induces expression of Jup and Ccna1/Ccna2.
* Spi1 has lost its interaction with Csf3r, Csf2ra and Csf1r.
* Runx1/Runx1t1 inhibits Spi1 and Cebpa.
* Runx1/Runx1t1 induces expression of Jup.
* Runx1/Runx1t1 has lost its interaction with Csf1r.
* Cebpa has lost its interaction with Csf3r, Il6, E2f1/E2f3/E2f2 and Myc.
* Runx1 has lost its interaction with Csf1r.
* Alk/Eml4 activates Plcg1/Plcg2.
* Retinoate/9-cis-Retinoic acid has lost its interaction with the complex of Rarb + Rxra/Rxrb/Rxrg.
* Estradiol-17beta binds Esr1/Esr2.

## Genes
* Gsta13 (100042295): Glutathione S-transferase A1 [K00799; EC 2.5.1.18]
* Gsta5 (100042314): Glutathione S-transferase A2-like [K00799; EC 2.5.1.18]
* Gstp-ps (100042625): glutathione S-transferase P 2-like [K23790; EC 2.5.1.18]
* Gng5c (100043318): G protein subunit gamma 5C [K04542]
* Gng14 (100503710): putative guanine nucleotide-binding protein G(I)/G(S)/G(O) subunit gamma-14 [K04347]
* Gm30155 (102631956): elongin-C-like [K03872]
* Gm3785 (102633809): guanine nucleotide-binding protein G(I)/G(S)/G(O) subunit gamma-5 [K04542]
* Gm34005 (102637110): elongin-C-like [K03872]
* Gm6340 (102640775): cyclin-dependent kinases regulatory subunit 1-like [K02219]
* Gstt3 (103140): glutathione S-transferase theta-3 isoform 1 [K00799; EC 2.5.1.18]
* Adcy4 (104110): adenylate cyclase type 4 [K08044; EC 4.6.1.1]
* Adcy3 (104111): adenylate cyclase type 3 isoform 1 [K08043; EC 4.6.1.1]
* Ddb2 (107986): DNA damage-binding protein 2 isoform 1 [K10140]
* Camk2d (108058): calcium/calmodulin-dependent protein kinase type II subunit delta isoform 2 [K04515; EC 2.7.11.17]
* Tpr (108989): nucleoprotein TPR [K09291]
* Braf (109880): serine/threonine-protein kinase B-raf [K04365; EC 2.7.11.1]
* Raf1 (110157): RAF proto-oncogene serine/threonine-protein kinase isoform 1 [K04366; EC 2.7.11.1]
* Bcr (110279): breakpoint cluster region protein [K08878; EC 2.7.11.1]
* Egln1 (112405): egl nine homolog 1 isoform 1 [K09592; EC 1.14.11.29]
* Egln2 (112406): prolyl hydroxylase EGLN2 isoform 1 [K09592; EC 1.14.11.29]
* Egln3 (112407): prolyl hydroxylase EGLN3 [K09592; EC 1.14.11.29]
* Abl1 (11350): tyrosine-protein kinase ABL1 isoform b [K06619; EC 2.7.10.2]
* Adcy6 (11512): adenylate cyclase type 6 isoform 2 [K08046; EC 4.6.1.1]
* Adcy7 (11513): adenylate cyclase type 7 [K08047; EC 4.6.1.1]
* Adcy8 (11514): adenylate cyclase type 8 isoform 1 [K08048; EC 4.6.1.1]
* Adcy9 (11515): adenylate cyclase type 9 isoform 1 [K08049; EC 4.6.1.1]
* Agt (11606): angiotensinogen precursor [K09821]
* Agtr1a (11607): type-1 angiotensin II receptor A [K04166]
* Agtr1b (11608): type-1 angiotensin II receptor B [K04166]
* Akt1 (11651): RAC-alpha serine/threonine-protein kinase isoform 1 [K04456; EC 2.7.11.1]
* Akt2 (11652): RAC-beta serine/threonine-protein kinase [K04456; EC 2.7.11.1]
* Alk (11682): ALK tyrosine kinase receptor precursor [K05119; EC 2.7.10.1]
* Apaf1 (11783): apoptotic protease-activating factor 1 isoform 1 [K02084]
* Apc (11789): adenomatous polyposis coli protein isoform 2 [K02085]
* Birc3 (11796): baculoviral IAP repeat-containing protein 3 [K16060]
* Birc2 (11797): baculoviral IAP repeat-containing protein 2 [K16060]
* Xiap (11798): E3 ubiquitin-protein ligase XIAP [K04725; EC 2.3.2.27]
* Birc5 (11799): baculoviral IAP repeat-containing protein 5 isoform 1 [K08731]
* Ar (11835): androgen receptor [K08557]
* Araf (11836): serine/threonine-protein kinase A-Raf isoform 1 [K08845; EC 2.7.11.1]
* Rhoa (11848): transforming protein RhoA precursor [K04513]
* Arnt (11863): aryl hydrocarbon receptor nuclear translocator isoform a [K09097]
* Arnt2 (11864): aryl hydrocarbon receptor nuclear translocator 2 isoform a [K15589]
* Axin1 (12005): axin-1 isoform 2 [K02157]
* Axin2 (12006): axin-2 [K04385]
* Bad (12015): bcl2-associated agonist of cell death isoform 1 [K02158]
* Bak1 (12018): bcl-2 homologous antagonist/killer [K14021]
* Bax (12028): apoptosis regulator BAX isoform 1 [K02159]
* Bcl2 (12043): apoptosis regulator Bcl-2 isoform 1 [K02161]
* Bcl2l1 (12048): bcl-2-like protein 1 isoform a [K04570]
* Bdkrb1 (12061): B1 bradykinin receptor [K03915]
* Bdkrb2 (12062): B2 bradykinin receptor [K03916]
* Bid (12122): BH3-interacting domain death agonist [K04726]
* Bcl2l11 (12125): bcl-2-like protein 11 isoform 1 [K16341]
* Bmp2 (12156): bone morphogenetic protein 2 preproprotein [K21283]
* Bmp4 (12159): bone morphogenetic protein 4 preproprotein [K04662]
* Brca2 (12190): breast cancer type 2 susceptibility protein homolog [K08775]
* Calm1 (12313): calmodulin-1 isoform 2 [K02183]
* Calm2 (12314): calmodulin-2 isoform 1 [K02183]
* Calm3 (12315): calmodulin-3 [K02183]
* Camk2a (12322): calcium/calmodulin-dependent protein kinase type II subunit alpha isoform 2 [K04515; EC 2.7.11.17]
* Camk2b (12323): calcium/calmodulin-dependent protein kinase type II subunit beta isoform 2 [K04515; EC 2.7.11.17]
* Camk2g (12325): calcium/calmodulin-dependent protein kinase type II subunit gamma isoform 1 [K04515; EC 2.7.11.17]
* Casp3 (12367): caspase-3 [K02187; EC 3.4.22.56]
* Casp7 (12369): caspase-7 precursor [K04397; EC 3.4.22.60]
* Casp8 (12370): caspase-8 isoform 1 [K04398; EC 3.4.22.61]
* Casp9 (12371): caspase-9 isoform 1 precursor [K04399; EC 3.4.22.62]
* Ctnna1 (12385): catenin alpha-1 [K05691]
* Ctnna2 (12386): catenin alpha-2 isoform 2 [K05691]
* Ctnnb1 (12387): catenin beta-1 [K02105]
* Runx1 (12394): runt-related transcription factor 1 isoform 1 [K08367]
* Runx1t1 (12395): protein CBFA2T1 isoform 3 [K10053]
* Cbl (12402): E3 ubiquitin-protein ligase CBL [K04707; EC 2.3.2.27]
* Ccna1 (12427): cyclin-A1 [K06627]
* Ccna2 (12428): cyclin-A2 [K06627]
* Ccnd1 (12443): G1/S-specific cyclin-D1 isoform 2 [K04503]
* Ccnd2 (12444): G1/S-specific cyclin-D2 [K10151]
* Ccnd3 (12445): G1/S-specific cyclin-D3 [K10152]
* Ccne1 (12447): G1/S-specific cyclin-E1 [K06626]
* Ccne2 (12448): G1/S-specific cyclin-E2 isoform 1 [K06626]
* Cdc42 (12540): cell division control protein 42 homolog isoform 2 [K04393]
* Cdh1 (12550): cadherin-1 preproprotein [K05689]
* Cdk2 (12566): cyclin-dependent kinase 2 isoform 1 [K02206; EC 2.7.11.22]
* Cdk4 (12567): cyclin-dependent kinase 4 isoform 1 [K02089; EC 2.7.11.22]
* Cdk6 (12571): cyclin-dependent kinase 6 [K02091; EC 2.7.11.22]
* Cdkn1a (12575): cyclin-dependent kinase inhibitor 1 [K06625]
* Cdkn1b (12576): cyclin-dependent kinase inhibitor 1B [K06624]
* Cdkn2a (12578): cyclin-dependent kinase inhibitor 2A isoform p19ARF [K06621]
* Cdkn2b (12579): cyclin-dependent kinase 4 inhibitor B [K04685]
* Cebpa (12606): CCAAT/enhancer-binding protein alpha isoform a [K09055]
* Chuk (12675): inhibitor of nuclear factor kappa-B kinase subunit alpha isoform 2 [K04467; EC 2.7.11.10]
* Cxcr4 (12767): C-X-C chemokine receptor type 4 isoform 2 [K04189]
* Col4a1 (12826): collagen alpha-1(IV) chain precursor [K06237]
* Col4a2 (12827): collagen alpha-2(IV) chain precursor [K06237]
* Col4a3 (12828): collagen alpha-3(IV) chain precursor [K06237]
* Col4a4 (12829): collagen alpha-4(IV) chain precursor [K06237]
* Col4a5 (12830): collagen alpha-5(IV) chain isoform 1 precursor [K06237]
* Crebbp (12914): histone lysine acetyltransferase CREBBP [K04498; EC 2.3.1.48]
* Crk (12928): adapter molecule crk isoform 2 [K04438]
* Crkl (12929): crk-like protein isoform 1 [K04438]
* Csf1r (12978): macrophage colony-stimulating factor 1 receptor precursor [K05090; EC 2.7.10.1]
* Csf2ra (12982): granulocyte-macrophage colony-stimulating factor receptor subunit alpha precursor [K05066]
* Csf2rb (12983): cytokine receptor common subunit beta precursor [K04738]
* Csf2rb2 (12984): interleukin-3 receptor class 2 subunit beta isoform 1 precursor [K04738]
* Csf3r (12986): granulocyte colony-stimulating factor receptor isoform 1 precursor [K05061]
* Ctbp1 (13016): C-terminal-binding protein 1 isoform 3 [K04496; EC 1.1.1.428]
* Ctbp2 (13017): C-terminal-binding protein 2 isoform 2 [K04496; EC 1.1.1.428]
* Cycs (13063): cytochrome c, somatic [K08738]
* Cyct (13067): cytochrome c, testis-specific [K08738]
* Dapk2 (13143): death-associated protein kinase 2 isoform 2 [K08803; EC 2.7.11.1]
* Dapk3 (13144): death-associated protein kinase 3 isoform b [K08803; EC 2.7.11.1]
* Dcc (13176): netrin receptor DCC precursor [K06765]
* Gadd45a (13197): growth arrest and DNA damage-inducible protein GADD45 alpha [K04402]
* Dll1 (13388): delta-like protein 1 precursor [K06051]
* Dll3 (13389): delta-like protein 3 precursor [K06051]
* Dvl1 (13542): segment polarity protein dishevelled homolog DVL-1 isoform 1 [K02353]
* Dvl2 (13543): segment polarity protein dishevelled homolog DVL-2 [K02353]
* Dvl3 (13544): segment polarity protein dishevelled homolog DVL-3 isoform 1 [K02353]
* E2f1 (13555): transcription factor E2F1 isoform a [K17454]
* E2f3 (13557): transcription factor E2F3 isoform E2f3a [K06620]
* Edn1 (13614): endothelin-1 preproprotein [K16366]
* Ednra (13617): endothelin-1 receptor precursor [K04197]
* Ednrb (13618): endothelin receptor type B isoform 1 precursor [K04198]
* Egf (13645): pro-epidermal growth factor isoform 1 preproprotein [K04357]
* Egfr (13649): epidermal growth factor receptor isoform 1 precursor [K04361; EC 2.7.10.1]
* Elk1 (13712): ETS domain-containing protein Elk-1 [K04375]
* Epas1 (13819): endothelial PAS domain-containing protein 1 [K09095]
* Epo (13856): erythropoietin isoform 1 precursor [K05437]
* Epor (13857): erythropoietin receptor isoform 1 precursor [K05079]
* Erbb2 (13866): receptor tyrosine-protein kinase erbB-2 precursor [K05083; EC 2.7.10.1]
* Esr1 (13982): estrogen receptor isoform 1 [K08550]
* Esr2 (13983): estrogen receptor beta isoform 2 [K08551]
* Mecom (14013): histone-lysine N-methyltransferase MECOM isoform 5 [K04462; EC 2.1.1.367]
* F2 (14061): prothrombin preproprotein [K01313; EC 3.4.21.5]
* F2r (14062): proteinase-activated receptor 1 precursor [K03914]
* F2rl3 (14065): proteinase-activated receptor 4 preproprotein [K04236]
* Fadd (14082): FAS-associated death domain protein [K02373]
* Ptk2 (14083): focal adhesion kinase 1 isoform 1 [K05725; EC 2.7.10.2]
* Fas (14102): tumor necrosis factor receptor superfamily member 6 isoform 1 precursor [K04390]
* Fasl (14103): tumor necrosis factor ligand superfamily member 6 isoform 1 [K04389]
* Fgf1 (14164): fibroblast growth factor 1 [K18496]
* Fgf10 (14165): fibroblast growth factor 10 precursor [K04358]
* Fgf15 (14170): fibroblast growth factor 15 precursor [K22603]
* Fgf17 (14171): fibroblast growth factor 17 isoform 1 precursor [K04358]
* Fgf18 (14172): fibroblast growth factor 18 precursor [K04358]
* Fgf2 (14173): fibroblast growth factor 2 [K18497]
* Fgf3 (14174): fibroblast growth factor 3 precursor [K04358]
* Fgf4 (14175): fibroblast growth factor 4 precursor [K04358]
* Fgf5 (14176): fibroblast growth factor 5 isoform 1 precursor [K04358]
* Fgf6 (14177): fibroblast growth factor 6 precursor [K04358]
* Fgf7 (14178): fibroblast growth factor 7 precursor [K04358]
* Fgf8 (14179): fibroblast growth factor 8 isoform 1 precursor [K04358]
* Fgf9 (14180): fibroblast growth factor 9 isoform 1 [K04358]
* Fgfr1 (14182): fibroblast growth factor receptor 1 isoform 1 precursor [K04362; EC 2.7.10.1]
* Fgfr2 (14183): fibroblast growth factor receptor 2 isoform 3 precursor [K05093; EC 2.7.10.1]
* Fgfr3 (14184): fibroblast growth factor receptor 3 isoform 1 precursor [K05094; EC 2.7.10.1]
* Fgfr4 (14186): fibroblast growth factor receptor 4 precursor [K05095; EC 2.7.10.1]
* Fh1 (14194): fumarate hydratase, mitochondrial precursor [K01679; EC 4.2.1.2]
* Vegfd (14205): vascular endothelial growth factor D isoform VEGF-D358 preproprotein [K05449]
* Flt3 (14255): receptor-type tyrosine-protein kinase FLT3 precursor [K05092; EC 2.7.10.1]
* Flt3l (14256): fms-related tyrosine kinase 3 ligand isoform b precursor [K05454]
* Flt4 (14257): vascular endothelial growth factor receptor 3 precursor [K05097; EC 2.7.10.1]
* Fn1 (14268): fibronectin isoform a precursor [K05717]
* Fos (14281): protein c-Fos [K04379]
* Frat1 (14296): proto-oncogene FRAT1 [K03069]
* Fzd1 (14362): frizzled-1 precursor [K02432]
* Fzd3 (14365): frizzled-3 precursor [K02329]
* Fzd4 (14366): frizzled-4 precursor [K02354]
* Fzd5 (14367): frizzled-5 precursor [K02375]
* Fzd6 (14368): frizzled-6 isoform 1 precursor [K02376]
* Fzd7 (14369): frizzled-7 precursor [K02432]
* Fzd8 (14370): frizzled-8 precursor [K02375]
* Fzd9 (14371): frizzled-9 precursor [K02842]
* Gli1 (14632): zinc finger protein GLI1 [K16797]
* Gli2 (14633): zinc finger protein GLI2 [K16798]
* Gli3 (14634): transcriptional activator GLI3 [K06230]
* Gna11 (14672): guanine nucleotide-binding protein subunit alpha-11 [K04635]
* Gna12 (14673): guanine nucleotide-binding protein subunit alpha-12 [K04346]
* Gna13 (14674): guanine nucleotide-binding protein subunit alpha-13 isoform 1 [K04639]
* Gnai1 (14677): guanine nucleotide-binding protein G(i) subunit alpha-1 [K04630]
* Gnai2 (14678): guanine nucleotide-binding protein G(i) subunit alpha-2 [K04630]
* Gnai3 (14679): guanine nucleotide-binding protein G(i) subunit alpha-3 [K04630]
* Gnaq (14682): guanine nucleotide-binding protein G(q) subunit alpha [K04634]
* Gnas (14683): protein GNAS isoform XLas [K04632]
* Gnb1 (14688): guanine nucleotide-binding protein G(I)/G(S)/G(T) subunit beta-1 [K04536]
* Gnb2 (14693): guanine nucleotide-binding protein G(I)/G(S)/G(T) subunit beta-2 [K04537]
* Gnb3 (14695): guanine nucleotide-binding protein G(I)/G(S)/G(T) subunit beta-3 [K07825]
* Gnb4 (14696): guanine nucleotide-binding protein subunit beta-4 isoform 1 [K04538]
* Gnb5 (14697): guanine nucleotide-binding protein subunit beta-5 isoform 1 [K04539]
* Gngt1 (14699): guanine nucleotide-binding protein G(T) subunit gamma-T1 [K04548]
* Gng10 (14700): guanine nucleotide-binding protein G(I)/G(S)/G(O) subunit gamma-10 [K04545]
* Gng12 (14701): guanine nucleotide-binding protein G(I)/G(S)/G(O) subunit gamma-12 [K04347]
* Gng2 (14702): guanine nucleotide-binding protein G(I)/G(S)/G(O) subunit gamma-2 [K07826]
* Gng3 (14704): guanine nucleotide-binding protein G(I)/G(S)/G(O) subunit gamma-3 [K04540]
* Gng4 (14706): guanine nucleotide-binding protein G(I)/G(S)/G(O) subunit gamma-4 precursor [K04541]
* Gng5 (14707): guanine nucleotide-binding protein G(I)/G(S)/G(O) subunit gamma-5 [K04542]
* Gng7 (14708): guanine nucleotide-binding protein G(I)/G(S)/G(O) subunit gamma-7 [K04543]
* Gng8 (14709): guanine nucleotide-binding protein G(I)/G(S)/G(O) subunit gamma-8 [K04544]
* Gngt2 (14710): guanine nucleotide-binding protein G(I)/G(S)/G(O) subunit gamma-T2 [K04549]
* Lpar1 (14745): lysophosphatidic acid receptor 1 isoform 1 [K04289]
* Grb2 (14784): growth factor receptor-bound protein 2 [K04364]
* Gsta1 (14857): glutathione S-transferase A1 [K00799; EC 2.5.1.18]
* Gsta2 (14858): glutathione S-transferase A2 [K00799; EC 2.5.1.18]
* Gsta3 (14859): glutathione S-transferase A3 isoform a [K00799; EC 2.5.1.18]
* Gsta4 (14860): glutathione S-transferase A4 [K00799; EC 2.5.1.18]
* Gstm1 (14862): glutathione S-transferase Mu 1 isoform 2 [K00799; EC 2.5.1.18]
* Gstm2 (14863): glutathione S-transferase Mu 2 [K00799; EC 2.5.1.18]
* Gstm3 (14864): glutathione S-transferase Mu 3 [K00799; EC 2.5.1.18]
* Gstm4 (14865): glutathione S-transferase Mu 4 isoform 1 [K00799; EC 2.5.1.18]
* Gstm5 (14866): glutathione S-transferase Mu 5 [K00799; EC 2.5.1.18]
* Gstm6 (14867): glutathione S-transferase Mu 6 isoform 4 [K00799; EC 2.5.1.18]
* Gstp2 (14869): glutathione S-transferase P 2 [K23790; EC 2.5.1.18]
* Gstp1 (14870): glutathione S-transferase P 1 [K23790; EC 2.5.1.18]
